A KEGG organism pathway
Organism: Sphaerospermopsis torques-reginae (Prokaryotes > Bacteria > Cyanobacteriota > Sphaerospermopsis)
Projected from a reference pathway through KEGG orthologs, so not all of it need apply to this organism.
Only part of this genome's gene assignments is listed here.

Reaction sequence 1
(1) L-Aspartate => 4-Phospho-L-aspartate. ATP + L-Aspartate <=> ADP + 4-Phospho-L-aspartate (R00480, EC 2.7.2.4). Catalysed by aspartate kinase: K2F26_00565.
(2) 4-Phospho-L-aspartate => L-Aspartate 4-semialdehyde. L-Aspartate 4-semialdehyde + Orthophosphate + NADP+ <=> 4-Phospho-L-aspartate + NADPH + H+ (R02291, EC 1.2.1.11). Catalysed by aspartate-semialdehyde dehydrogenase: K2F26_21755.
(3) L-Aspartate 4-semialdehyde <=> L-Homoserine. L-Homoserine + NAD+ <=> L-Aspartate 4-semialdehyde + NADH + H+ (R01773, EC 1.1.1.3). Catalysed by homoserine dehydrogenase: K2F26_20460. Alternatively: L-Homoserine + NADP+ <=> L-Aspartate 4-semialdehyde + NADPH + H+ (R01775, EC 1.1.1.3). Catalysed by homoserine dehydrogenase: K2F26_20460.
(4) L-Homoserine => O-Phospho-L-homoserine. ATP + L-Homoserine <=> ADP + O-Phospho-L-homoserine (R01771, EC 2.7.1.39). Catalysed by homoserine kinase: thrB (K2F26_07250).
(5) O-Phospho-L-homoserine => L-Threonine. O-Phospho-L-homoserine + H2O <=> L-Threonine + Orthophosphate (R01466, EC 4.2.3.1). Catalysed by threonine synthase: thrC (K2F26_04070), thrC (K2F26_04690).

Reaction sequence 2
(1) Glycine + Lipoylprotein <=> [Protein]-S8-aminomethyldihydrolipoyllysine + CO2 (R03425, EC 1.4.4.2). Catalysed by glycine cleavage system P protein (glycine dehydrogenase): gcvP (K2F26_02045).
(2) [Protein]-S8-aminomethyldihydrolipoyllysine + Tetrahydrofolate <=> Dihydrolipoylprotein + 5,10-Methylenetetrahydrofolate + Ammonia (R04125, EC 2.1.2.10). Catalysed by glycine cleavage system T protein (aminomethyltransferase): gcvT (K2F26_02025).
(3) Dihydrolipoylprotein => Lipoylprotein. Dihydrolipoylprotein + NAD+ <=> Lipoylprotein + NADH + H+ (R03815, EC 1.8.1.4). Catalysed by dihydrolipoyl dehydrogenase: lpdA (K2F26_18080).
(4) From the substrate of step 2: Glycine + Tetrahydrofolate => Ammonia + 5,10-Methylenetetrahydrofolate. Glycine + Tetrahydrofolate + NAD+ <=> 5,10-Methylenetetrahydrofolate + Ammonia + CO2 + NADH + H+ (R01221, EC 1.4.1.27). Catalysed by glycine cleavage system P protein (glycine dehydrogenase): gcvP; dihydrolipoyl dehydrogenase: lpdA; glycine cleavage system T protein (aminomethyltransferase): gcvT; glycine cleavage system H protein: gcvH (K2F26_02030).

Further reactions
* Glycine <=> L-Serine. 5,10-Methylenetetrahydrofolate + Glycine + H2O <=> Tetrahydrofolate + L-Serine (R00945, EC 2.1.2.1). Catalysed by glycine hydroxymethyltransferase: K2F26_13150.
* L-Serine => Pyruvate. L-Serine <=> Pyruvate + Ammonia (R00220, EC 4.3.1.19). Catalysed by threonine dehydratase: ilvA (K2F26_11980).
* 3-Phospho-D-glycerate <=> 3-Phosphonooxypyruvate. 3-Phospho-D-glycerate + NAD+ <=> 3-Phosphonooxypyruvate + NADH + H+ (R01513, EC 1.1.1.95). Catalysed by D-3-phosphoglycerate dehydrogenase / 2-oxoglutarate reductase: serA (K2F26_11715).
* L-Threonine <=> Glycine. L-Threonine <=> Glycine + Acetaldehyde (R00751, EC 4.1.2.48). Catalysed by threonine aldolase: gntG (K2F26_16485).
* Aminoacetone => Methylglyoxal. Aminoacetone + H2O + Oxygen <=> Methylglyoxal + Ammonia + Hydrogen peroxide (R02529, EC 1.4.3.21). Catalysed by primary-amine oxidase: K2F26_20220.
* Glycine <=> Glyoxylate. Glycine + 2-Oxoglutarate <=> Glyoxylate + L-Glutamate (R00372, EC 2.6.1.44). Catalysed by alanine-glyoxylate transaminase / serine-glyoxylate transaminase / serine-pyruvate transaminase: K2F26_22265.
* Glycine <=> L-Allothreonine. L-Allothreonine <=> Glycine + Acetaldehyde (R06171, EC 4.1.2.48). Catalysed by threonine aldolase: gntG.
* L-Allothreonine => L-2-Amino-3-oxobutanoic acid. L-Allothreonine + NADP+ <=> L-2-Amino-3-oxobutanoic acid + NADPH + H+ (R10851, EC 1.1.1.381). Catalysed by 3-hydroxy acid dehydrogenase / malonic semialdehyde reductase: K2F26_00535.
* L-Threonine => 2-Oxobutanoate. L-Threonine <=> 2-Oxobutanoate + Ammonia (R00996, EC 4.3.1.19). Catalysed by threonine dehydratase: ilvA.
* L-Serine <=> Hydroxypyruvate. L-Serine + Pyruvate <=> Hydroxypyruvate + L-Alanine (R00585, EC 2.6.1.51). Catalysed by alanine-glyoxylate transaminase / serine-glyoxylate transaminase / serine-pyruvate transaminase: K2F26_22265.
* L-Serine <=> Glycine. L-Serine + Glyoxylate <=> Hydroxypyruvate + Glycine (R00588, EC 2.6.1.45). Catalysed by alanine-glyoxylate transaminase / serine-glyoxylate transaminase / serine-pyruvate transaminase: K2F26_22265.
* L-Serine => L-Tryptophan. L-Serine + Indoleglycerol phosphate <=> L-Tryptophan + D-Glyceraldehyde 3-phosphate + H2O (R02722, EC 4.2.1.20). Catalysed by tryptophan synthase alpha chain: trpA (K2F26_11190); tryptophan synthase beta chain: trpB (K2F26_22495).
* D-Glycerate => 3-Phospho-D-glycerate. ATP + D-Glycerate <=> ADP + 3-Phospho-D-glycerate (R01514, EC 2.7.1.31). Catalysed by D-glycerate 3-kinase: K2F26_03580.
* 2-Phospho-D-glycerate <=> 3-Phospho-D-glycerate (R01518, EC 5.4.2.12). Catalysed by 2,3-bisphosphoglycerate-independent phosphoglycerate mutase: gpmI (K2F26_07765).

The pathway described above: Glycine, serine and threonine metabolism - Sphaerospermopsis torques-reginae
KEGG pathway stoq00260
Class: Metabolism > Amino acid metabolism

Serine is derived from 3-phospho-D-glycerate, an intermediate of glycolysis, and glycine is derived from serine. Threonine is an essential amino acid, which animals cannot synthesize. In bacteria and plants, threonine is derived from aspartate.

Modules complete in this genome
* Threonine biosynthesis, aspartate => homoserine => threonine (M00018)
* Glycine cleavage system (M00621)
